Pathway: Tryptophan metabolism - Alicyclobacillus acidocaldarius subsp. acidocaldarius DSM 446
KEGG pathway aac00380
Organism: Alicyclobacillus acidocaldarius subsp. acidocaldarius DSM 446 (Prokaryotes > Bacteria > Bacilli > Alicyclobacillus)
The steps and any description are KEGG's general ones. This genome's genes are matched to them by orthology.
Class: Metabolism > Amino acid metabolism

Reactions:
* L-Formylkynurenine => L-Kynurenine. L-Formylkynurenine + H2O <=> Formate + L-Kynurenine (R01959, EC 3.5.1.9). Catalysed by arylformamidase: Aaci_2550.
* 2-Amino-3-carboxymuconate semialdehyde => 2-Aminomuconate semialdehyde. 2-Amino-3-carboxymuconate semialdehyde <=> 2-Aminomuconate semialdehyde + CO2 (R04323, EC 4.1.1.45). Catalysed by aminocarboxymuconate-semialdehyde decarboxylase: Aaci_1616.
* 2-Aminomuconate semialdehyde => 2-Aminomuconate. 2-Aminomuconate semialdehyde + NAD+ + H2O <=> 2-Aminomuconate + H+ + NADH (R03889, EC 1.2.1.32). Catalysed by aminomuconate-semialdehyde/2-hydroxymuconate-6-semialdehyde dehydrogenase: Aaci_1622.
* 3-Hydroxyanthranilate => Cinnavalininate. 2 3-Hydroxyanthranilate + 4 Oxygen <=> Cinnavalininate + 2 Superoxide + 2 Hydrogen peroxide + 2 H+ (R02670, EC 1.11.1.6). Catalysed by catalase: Aaci_0342.
* Indole-3-acetaldehyde => Indole-3-acetate. Indole-3-acetaldehyde + NAD+ + H2O <=> Indole-3-acetate + NADH + H+ (R02678, EC 1.2.1.3). Catalysed by aldehyde dehydrogenase (NAD+): Aaci_0152, Aaci_0749, Aaci_1057, Aaci_2504.
* (Indol-3-yl)acetamide => Indole-3-acetate. (Indol-3-yl)acetamide + H2O <=> Indole-3-acetate + Ammonia (R03096, EC 3.5.1.4). Catalysed by amidase: Aaci_0228, Aaci_0774, Aaci_0894, Aaci_2307.
* Formylanthranilate => Anthranilate. Formylanthranilate + H2O <=> Formate + Anthranilate (R00988, EC 3.5.1.9). Catalysed by arylformamidase: Aaci_2550.
* 2-Oxoadipate => Glutaryl-CoA. 2-Oxoadipate + CoA + NAD+ <=> Glutaryl-CoA + CO2 + NADH + H+ (R01933, EC 1.2.1.-). Catalysed by dihydrolipoyl dehydrogenase: Aaci_0454; 2-oxoglutarate dehydrogenase E2 component (dihydrolipoamide succinyltransferase): Aaci_2143.
* Crotonoyl-CoA => (S)-3-Hydroxybutanoyl-CoA. (S)-3-Hydroxybutanoyl-CoA <=> Crotonoyl-CoA + H2O (R03026, EC 4.2.1.17). Catalysed by enoyl-CoA hydratase: Aaci_0828.
* Acetoacetyl-CoA => Acetyl-CoA. 2 Acetyl-CoA <=> CoA + Acetoacetyl-CoA (R00238, EC 2.3.1.9). Catalysed by acetyl-CoA C-acetyltransferase: Aaci_2058.
* 5-Hydroxy-N-formylkynurenine => 5-Hydroxykynurenine. 5-Hydroxy-N-formylkynurenine + H2O <=> 5-Hydroxykynurenine + Formate (R04911, EC 3.5.1.9). Catalysed by arylformamidase: Aaci_2550.
* 5-Hydroxyindoleacetaldehyde => 5-Hydroxyindoleacetate. 5-Hydroxyindoleacetaldehyde + NAD+ + H2O <=> 5-Hydroxyindoleacetate + H+ + NADH (R04903, EC 1.2.1.3). Catalysed by aldehyde dehydrogenase (NAD+): Aaci_0152, Aaci_0749, Aaci_1057, Aaci_2504.
